vancomycin resistance I in Chrysoparadoxa australica
Subsystem of phaeogem Chrysoparadoxa australica, a genome-scale metabolic model of Chrysoparadoxa australica. It holds 3 reactions and 8 genes.

1. D-Ala-D-Ala dipeptidase
   D-alanyl-D-alanine + H2O → 2 D-alanine  (cytosol)
   Genes: C_australica_Contig_10363_1_1

2. D-alanine-(R)-lactate ligase
   D-alanine + (R)-lactate + ATP → D-alanyl-D-lactate + ADP + phosphate  (cytosol)
   Genes: C_australica_Contig_11561_1_1

3. (R)-Lactate:NAD+ oxidoreductase
   (R)-lactate + NAD+ ⇌ pyruvate + NADH + H+  (cytosol)
   Genes: (C_australica_Contig_1520_3_3) or (C_australica_Contig_627_2_2) or (C_australica_Contig_2804_1_1) or (C_australica_Contig_1520_3_3 and C_australica_Contig_445_5_2 and C_australica_Contig_5963_1_1) or (C_australica_Contig_7101_1_1)

Genes: C_australica_Contig_10363_1_1, C_australica_Contig_1520_3_3, C_australica_Contig_627_2_2, C_australica_Contig_2804_1_1, C_australica_Contig_445_5_2, C_australica_Contig_5963_1_1, C_australica_Contig_7101_1_1, C_australica_Contig_11561_1_1